Organism: Spirodela polyrhiza
Source: MapMan bin assignment (MapMan store resource 545)

Enzyme MurE (1):
spipo1g0029900

D-alanine:D-alanine ligase (1):
spipo23g0044100

MapMan bin: Cell division > plastid division > plastidic peptidoglycan system > UDP-N-acetylmuramic acid pentapeptide formation
Identifier: 13.5.5.2
Parent bin: Cell division > plastid division > plastidic peptidoglycan system
Child terms with annotated genes: Cell division > plastid division > plastidic peptidoglycan system > UDP-N-acetylmuramic acid pentapeptide formation > enzyme MurE (1); Cell division > plastid division > plastidic peptidoglycan system > UDP-N-acetylmuramic acid pentapeptide formation > D-alanine:D-alanine ligase (DDL) (1)
